Target: DIO2
Organism: Homo sapiens
Evidence: text mining, prediction, high-throughput screens or automatic expansion of pathway diagrams; not curated as such by hand
Identifier: Q92813
Protein name: Type II iodothyronine deiodinase

Text-mined or predicted regulation:
1. MITF (Microphthalmia-associated transcription factor) induces transcription of DIO2 [ExTRI; PMID 19321441, 23379601]
2. AR (Androgen receptor) regulates transcription of DIO2 [HTRIdb, ReMap, DoRothEA confidence D; PMID 20610535]
3. CEBPB (CCAAT/enhancer-binding protein beta) induces transcription of DIO2 [ExTRI, ReMap, DoRothEA confidence D; PMID 22689263]
4. CEBPG (CCAAT/enhancer-binding protein gamma) induces transcription of DIO2 [ExTRI; PMID 22689263]
5. FOSL2 (Fos-related antigen 2) represses transcription of DIO2 [GEREDB; PMID 17446180]
6. GATA4 (Transcription factor GATA-4) induces transcription of DIO2 [ExTRI; PMID 12775767]
7. MEF2A (Myocyte-specific enhancer factor 2A) induces transcription of DIO2 [ExTRI; PMID 19321441]
8. NFATC1 (Nuclear factor of activated T-cells, cytoplasmic 1) induces transcription of DIO2 [ExTRI; PMID 19321441]
9. NFKB1 complex induces transcription of DIO2 [ExTRI; PMID 21068073]
10. NFKB1+NFKB2 complex induces transcription of DIO2 [ExTRI; PMID 21068073]
11. NFKB1+REL complex induces transcription of DIO2 [ExTRI; PMID 21068073]
12. NFKB1+RELA complex induces transcription of DIO2 [ExTRI; PMID 21068073]
13. NFKB1+RELB complex induces transcription of DIO2 [ExTRI; PMID 21068073]
14. NFKB2 complex induces transcription of DIO2 [ExTRI; PMID 21068073]
15. NFKB2+REL complex induces transcription of DIO2 [ExTRI; PMID 21068073]
16. NFKB2+RELA complex induces transcription of DIO2 [ExTRI; PMID 21068073]
17. NFKB2+RELB complex induces transcription of DIO2 [ExTRI; PMID 21068073]
18. NKX2-5 (Homeobox protein Nkx-2.5) induces transcription of DIO2 [ExTRI, GEREDB; PMID 12775767]
19. NR1H3 (Oxysterols receptor LXR-alpha) induces transcription of DIO2 [ExTRI; PMID 20176747]
20. PRDM16 (Histone-lysine N-methyltransferase PRDM16) induces transcription of DIO2 [GEREDB; PMID 17618855]
21. REL complex induces transcription of DIO2 [ExTRI; PMID 21068073]
22. RELA complex induces transcription of DIO2 [ExTRI; PMID 21068073]
23. RELA+RELB complex induces transcription of DIO2 [ExTRI; PMID 21068073]
24. RELB complex induces transcription of DIO2 [ExTRI; PMID 21068073]
25. REL+RELA complex induces transcription of DIO2 [ExTRI; PMID 21068073]
26. REL+RELB complex induces transcription of DIO2 [ExTRI; PMID 21068073]
27. SP1 (Transcription factor Sp1) induces transcription of DIO2 [ExTRI; PMID 9628590]
28. SP3 (Transcription factor Sp3) induces transcription of DIO2 [ExTRI; PMID 9628590]
29. STAT5A (Signal transducer and activator of transcription 5A) induces transcription of DIO2 [ExTRI; PMID 16728495]
30. TTF1 (Transcription termination factor 1) induces transcription of DIO2 [ExTRI; PMID 11145743]
31. Transcription factors without a cited paper, each regulates transcription of DIO2: AHR, ARNT, DUX4, HIF1A, LHX2, NCOA3, NME2, NR3C1, OTX2, PAX6, PGR, ZNF750 [ReMap, DoRothEA confidence D]; CTCF, E2F1, ESR1, GATA3, HNF4A, RUNX1, STAT1, TFAP2C, VDR [PAZAR, DoRothEA confidence D]; EP300 [ENCODE-distal]; FOXA1 [PAZAR, ReMap, DoRothEA confidence B]; PAX8 [RegNetwork, TRED, DoRothEA confidence D]
32. Transcription factors without a cited paper, each represses transcription of DIO2: JUN [TFactS, TRRD, DoRothEA confidence D]